Serotonin biosynthesis in Platysteira castanea

Class: Aromatic compound metabolism. Proteins placed by automatic annotation (unreviewed entries).

Sub-pathway: serotonin from L-tryptophan
Step 1 of 2: tryptophan 5-monooxygenase (EC 1.14.16.4). Genes: Tph2 (DYACAS_R12827, A0A7K5VLK5), Tph1 (DYACAS_R03567, A0A7K5VN61)
  (6R)-L-erythro-5,6,7,8-tetrahydrobiopterin + L-tryptophan + O2 = 5-hydroxy-L-tryptophan + (4aS,6R)-4a-hydroxy-L-erythro-5,6,7,8-tetrahydrobiopterin [RHEA:16709]
